Organism: Bordetella genomosp. 11. Proteins placed by automatic annotation (unreviewed entries).

Member: UDP-glucose 4-epimerase (EC 5.1.3.2). Genes: CAL28_08770 (A0A261UDC4)
  UDP-alpha-D-glucose = UDP-alpha-D-galactose [RHEA:22168]

Pathway: galactose metabolism (carbohydrate metabolism) in Bordetella genomosp. 11.
